Organism: Glycine max

Inferred computationally, by protein orthology, from the curated rice pathway; names of forms and residue numbers follow that pathway's proteins.

Steps, following the curated links (steps without a link are placed after those that make their inputs):

(1) mannosyl-(N-acetylglucosaminyl)2-diphosphodolichol+GDP-D-mannose->(mannosyl)2-(N-acetylglucosaminyl)2-diphosphodolichol+GDP
Reaction: mannosyl-(N-acetylglucosaminyl)2-diphosphodolichol + GDP-Man → (mannosyl)2-(N-acetylglucosaminyl)2-diphosphodolichol + GDP
Compartment: cytosol
Catalyst: Mannosyltransferase II, GDP-Man:Man(1)GlcNAc(2)-PP-Dol alpha-1,3-mannosyltransferase activity (EC 2.4.1.132)
Where:
  GDP-Man = GDP-alpha-D-mannose(2-)
  Mannosyltransferase II = any of LOC100786062, Homologues of Alg9-like mannosyltransferase protein (LOC_OS01G39810.1)
  Homologues of Alg9-like mannosyltransferase protein (LOC_OS01G39810.1) = any of GLYMA_17G068600, LOC100804913
Leads to: step 2

(2) (mannosyl)2-(N-acetylglucosaminyl)2-diphosphodolichol+GDP-D-mannose->(mannosyl)3-(N-acetylglucosaminyl)2-diphosphodolichol+GDP
Reaction: (mannosyl)2-(N-acetylglucosaminyl)2-diphosphodolichol + GDP-Man → (mannosyl)3-(N-acetylglucosaminyl)2-diphosphodolichol + GDP
Compartment: cytosol
Catalyst: Mannosyltransferase II

(3) (mannosyl)6-(N-acetylglucosaminyl)2-diphosphodolichol+dolichyl beta-D-mannosyl phosphate->(mannosyl)7-(N-acetylglucosaminyl)2-diphosphodolichol+dolichyl-phosphate
Reaction: (mannosyl)6-(N-acetylglucosaminyl)2-diphosphodolichol + dolichyl beta-D-mannosyl phosphate → (mannosyl)7-(N-acetylglucosaminyl)2-diphosphodolichol + dolichyl-phosphate
Compartment: cytosol
Catalyst: Mannosyltransferase II

(4) (mannosyl)8-(N-acetylglucosaminyl)2-diphosphodolichol+dolichyl beta-D-mannosyl phosphate->(mannosyl)9-(N-acetylglucosaminyl)2-diphosphodolichol+dolichyl-phosphate
Reaction: (mannosyl)8-(N-acetylglucosaminyl)2-diphosphodolichol + dolichyl beta-D-mannosyl phosphate → (mannosyl)9-(N-acetylglucosaminyl)2-diphosphodolichol + dolichyl-phosphate
Compartment: cytosol
Catalyst: Mannosyltransferase II

(5) UDP-N-acetylglucosamine--dolichyl-phosphate N-acetylglucosaminephosphotransferase
Reaction: dolichyl-phosphate + UDP-GlcNAc → N-acetylglucosaminyl-diphosphodolichol + UMP
Compartment: cytosol
Catalyst: Homologues of UDP-N-acetylglucosamine--dolichyl-phosphate N-acetylglucosaminephosphotransferase (LOC_OS07G46640.1), UDP-N-acetylglucosamine-dolichyl-phosphate N-acetylglucosaminephosphotransferase activity (EC 2.7.8.15)
Where:
  UDP-GlcNAc = UDP-N-acetyl-alpha-D-glucosamine(2-)
  UMP = uridine 5'-monophosphate(2-)
  Homologues of UDP-N-acetylglucosamine--dolichyl-phosphate N-acetylglucosaminephosphotransferase (LOC_OS07G46640.1) = any of LOC100789475, LOC100801463

Participating genes (5): GLYMA_17G068600, LOC100786062, LOC100789475, LOC100801463, LOC100804913

Pathway: Dolichyl-diphosphooligosaccharide biosynthesis
Plant Reactome R-GMA-1119573; GO: oligosaccharide biosynthetic process (GO:0009312)

Part of: Carbohydrate metabolism